Peptidyl-diphthamide biosynthesis in Sulfodiicoccus acidiphilus

Class: Protein modification. Proteins placed by automatic annotation (unreviewed entries).

Member: diphthine synthase (EC 2.1.1.98). Genes: dphB (HS1genome_1023, A0A348B382)
  2-[(3S)-amino-3-carboxypropyl]-L-histidyl-[translation elongation factor 2] + 3 S-adenosyl-L-methionine = diphthine-[translation elongation factor 2] + 3 S-adenosyl-L-homocysteine + 3 H(+) [RHEA:36415]
Member: 2-(3-amino-3-carboxypropyl)histidine synthase (EC 2.5.1.108). Genes: HS1genome_2340 (A0A348B6Z9)
  L-histidyl-[translation elongation factor 2] + S-adenosyl-L-methionine = 2-[(3S)-amino-3-carboxypropyl]-L-histidyl-[translation elongation factor 2] + S-methyl-5'-thioadenosine + H(+) [RHEA:36783]
Other members. Genes: HS1genome_0826 (A0A348B2N5)
